Organism: Caulobacter radicis. Proteins placed by automatic annotation (unreviewed entries).

Sub-pathway: lipid IV(A) from (3R)-3-hydroxytetradecanoyl-[acyl-carrier-protein] and UDP-N-acetyl-alpha-D-glucosamine
Step 1 of 6: acyl-[acyl-carrier-protein]--UDP-N-acetylglucosamine O-acyltransferase (EC 2.3.1.129). Genes: lpxA (DDF65_03285, A0A2T9JW60)
  a (3R)-hydroxyacyl-[ACP] + UDP-N-acetyl-alpha-D-glucosamine = a UDP-3-O-[(3R)-3-hydroxyacyl]-N-acetyl-alpha-D-glucosamine + holo-[ACP] [RHEA:67812]
Step 2 of 6: UDP-3-O-acyl-N-acetylglucosamine deacetylase (EC 3.5.1.108). Genes: lpxC (DDF65_09680, A0A2T9JHG9)
  a UDP-3-O-[(3R)-3-hydroxyacyl]-N-acetyl-alpha-D-glucosamine + H2O = a UDP-3-O-[(3R)-3-hydroxyacyl]-alpha-D-glucosamine + acetate [RHEA:67816]
Step 6 of 6: tetraacyldisaccharide 4'-kinase (EC 2.7.1.130). Genes: lpxK (DDF65_21655, A0A2T9IZT1)
  a lipid A disaccharide + ATP = a lipid IVA + ADP + H(+) [RHEA:67840]

Pathway: lipid IV(A) biosynthesis (glycolipid biosynthesis) in Caulobacter radicis.
